# Kalax.0375s0054 targets (part 4 of 6)

Organism: Kalanchoe marnieriana
Source: PlantRegMap
Method: promoter scan with the factor's binding motif, no further support

Genes with the motif in their promoter, continued:
Kalax.0334s0038, Kalax.0335s0006, Kalax.0335s0012, Kalax.0335s0018, Kalax.0335s0019, Kalax.0335s0031, Kalax.0335s0036, Kalax.0336s0006, Kalax.0336s0022, Kalax.0336s0024, Kalax.0336s0025, Kalax.0336s0031, Kalax.0336s0033, Kalax.0336s0034, Kalax.0336s0035, Kalax.0336s0038, Kalax.0336s0053, Kalax.0337s0003, Kalax.0337s0014, Kalax.0337s0015, Kalax.0337s0021, Kalax.0337s0022, Kalax.0337s0024, Kalax.0337s0028, Kalax.0338s0011,
Kalax.0338s0018, Kalax.0338s0025, Kalax.0338s0028, Kalax.0339s0001, Kalax.0339s0003, Kalax.0340s0009, Kalax.0340s0023, Kalax.0340s0024, Kalax.0340s0029, Kalax.0340s0040, Kalax.0341s0002, Kalax.0341s0003, Kalax.0341s0004, Kalax.0341s0009, Kalax.0341s0016, Kalax.0341s0031, Kalax.0341s0033, Kalax.0341s0040, Kalax.0341s0046, Kalax.0341s0056, Kalax.0341s0057, Kalax.0342s0006, Kalax.0342s0008, Kalax.0342s0010, Kalax.0342s0022,
Kalax.0342s0023, Kalax.0342s0025, Kalax.0342s0029, Kalax.0342s0030, Kalax.0342s0035, Kalax.0343s0011, Kalax.0343s0012, Kalax.0343s0015, Kalax.0343s0023, Kalax.0344s0006, Kalax.0344s0008, Kalax.0344s0009, Kalax.0344s0013, Kalax.0344s0019, Kalax.0345s0004, Kalax.0345s0006, Kalax.0345s0008, Kalax.0345s0009, Kalax.0345s0012, Kalax.0345s0021, Kalax.0345s0022, Kalax.0345s0024, Kalax.0345s0028, Kalax.0345s0030, Kalax.0345s0031,
Kalax.0345s0037, Kalax.0345s0038, Kalax.0345s0046, Kalax.0345s0049, Kalax.0346s0006, Kalax.0346s0009, Kalax.0346s0025, Kalax.0346s0031, Kalax.0346s0036, Kalax.0346s0037, Kalax.0347s0003, Kalax.0347s0004, Kalax.0347s0008, Kalax.0347s0023, Kalax.0347s0035, Kalax.0347s0047, Kalax.0348s0024, Kalax.0348s0029, Kalax.0348s0032, Kalax.0348s0033, Kalax.0348s0035, Kalax.0348s0036, Kalax.0348s0038, Kalax.0348s0039, Kalax.0349s0005,
Kalax.0349s0006, Kalax.0349s0007, Kalax.0349s0010, Kalax.0349s0012, Kalax.0349s0014, Kalax.0349s0018, Kalax.0349s0026, Kalax.0349s0031, Kalax.0350s0003, Kalax.0350s0022, Kalax.0350s0023, Kalax.0351s0003, Kalax.0351s0008, Kalax.0351s0012, Kalax.0351s0018, Kalax.0351s0022, Kalax.0351s0030, Kalax.0351s0037, Kalax.0351s0043, Kalax.0351s0052, Kalax.0351s0053, Kalax.0351s0058, Kalax.0351s0059, Kalax.0352s0009, Kalax.0352s0013,
Kalax.0352s0015, Kalax.0352s0025, Kalax.0352s0027, Kalax.0352s0046, Kalax.0352s0054, Kalax.0352s0058, Kalax.0353s0006, Kalax.0353s0012, Kalax.0353s0015, Kalax.0353s0018, Kalax.0354s0003, Kalax.0354s0009, Kalax.0354s0010, Kalax.0354s0011, Kalax.0354s0012, Kalax.0354s0014, Kalax.0354s0017, Kalax.0354s0031, Kalax.0354s0037, Kalax.0354s0042, Kalax.0355s0002, Kalax.0355s0010, Kalax.0355s0015, Kalax.0355s0016, Kalax.0355s0027,
Kalax.0355s0028, Kalax.0355s0030, Kalax.0356s0006, Kalax.0356s0008, Kalax.0356s0009, Kalax.0356s0012, Kalax.0356s0030, Kalax.0356s0038, Kalax.0357s0006, Kalax.0357s0007, Kalax.0357s0012, Kalax.0357s0019, Kalax.0357s0020, Kalax.0357s0023, Kalax.0357s0024, Kalax.0358s0007, Kalax.0358s0025, Kalax.0358s0029, Kalax.0358s0034, Kalax.0359s0023, Kalax.0359s0026, Kalax.0360s0005, Kalax.0360s0009, Kalax.0360s0015, Kalax.0360s0019,
Kalax.0360s0020, Kalax.0360s0025, Kalax.0360s0028, Kalax.0360s0037, Kalax.0360s0039, Kalax.0360s0047, Kalax.0360s0052, Kalax.0360s0057, Kalax.0361s0007, Kalax.0361s0013, Kalax.0361s0019, Kalax.0361s0032, Kalax.0361s0038, Kalax.0361s0039, Kalax.0362s0002, Kalax.0362s0016, Kalax.0362s0025, Kalax.0362s0037, Kalax.0362s0040, Kalax.0362s0041, Kalax.0363s0001, Kalax.0363s0005, Kalax.0363s0012, Kalax.0363s0013, Kalax.0363s0039,
Kalax.0363s0040, Kalax.0364s0002, Kalax.0364s0004, Kalax.0364s0005, Kalax.0364s0008, Kalax.0364s0011, Kalax.0364s0013, Kalax.0364s0023, Kalax.0364s0024, Kalax.0364s0025, Kalax.0364s0027, Kalax.0364s0031, Kalax.0364s0033, Kalax.0364s0038, Kalax.0365s0001, Kalax.0365s0008, Kalax.0365s0011, Kalax.0365s0017, Kalax.0365s0023, Kalax.0365s0030, Kalax.0365s0033, Kalax.0366s0022, Kalax.0366s0032, Kalax.0366s0034, Kalax.0367s0013,
Kalax.0367s0014, Kalax.0368s0005, Kalax.0368s0007, Kalax.0368s0008, Kalax.0368s0010, Kalax.0368s0011, Kalax.0368s0018, Kalax.0368s0019, Kalax.0368s0028, Kalax.0368s0039, Kalax.0369s0004, Kalax.0369s0005, Kalax.0369s0016, Kalax.0369s0017, Kalax.0369s0020, Kalax.0369s0027, Kalax.0369s0030, Kalax.0369s0036, Kalax.0369s0037, Kalax.0369s0044, Kalax.0370s0003, Kalax.0370s0004, Kalax.0370s0005, Kalax.0370s0009, Kalax.0370s0014,
Kalax.0370s0024, Kalax.0370s0025, Kalax.0371s0015, Kalax.0371s0020, Kalax.0371s0024, Kalax.0371s0025, Kalax.0371s0041, Kalax.0371s0055, Kalax.0371s0056, Kalax.0372s0002, Kalax.0372s0005, Kalax.0372s0008, Kalax.0372s0011, Kalax.0372s0014, Kalax.0372s0019, Kalax.0372s0023, Kalax.0372s0024, Kalax.0372s0031, Kalax.0372s0037, Kalax.0373s0003, Kalax.0373s0013, Kalax.0373s0032, Kalax.0373s0033, Kalax.0373s0036, Kalax.0374s0011,
Kalax.0375s0014, Kalax.0375s0016, Kalax.0375s0021, Kalax.0375s0023, Kalax.0375s0026, Kalax.0375s0028, Kalax.0375s0031, Kalax.0375s0032, Kalax.0375s0034, Kalax.0375s0038, Kalax.0375s0050, Kalax.0375s0052, Kalax.0375s0053, Kalax.0375s0055, Kalax.0375s0056, Kalax.0376s0017, Kalax.0376s0027, Kalax.0376s0033, Kalax.0377s0005, Kalax.0377s0007, Kalax.0377s0012, Kalax.0377s0016, Kalax.0377s0017, Kalax.0377s0020, Kalax.0377s0022,
Kalax.0377s0028, Kalax.0377s0029, Kalax.0377s0031, Kalax.0377s0039, Kalax.0377s0053, Kalax.0377s0056, Kalax.0377s0058, Kalax.0378s0003, Kalax.0378s0020, Kalax.0378s0021, Kalax.0378s0022, Kalax.0379s0002, Kalax.0379s0005, Kalax.0379s0017, Kalax.0379s0018, Kalax.0379s0019, Kalax.0379s0029, Kalax.0380s0005, Kalax.0380s0010, Kalax.0380s0025, Kalax.0380s0026, Kalax.0381s0001, Kalax.0381s0004, Kalax.0381s0017, Kalax.0381s0025,
Kalax.0382s0006, Kalax.0382s0014, Kalax.0382s0021, Kalax.0382s0037, Kalax.0383s0001, Kalax.0383s0004, Kalax.0383s0024, Kalax.0383s0032, Kalax.0383s0038, Kalax.0384s0004, Kalax.0384s0010, Kalax.0384s0012, Kalax.0384s0014, Kalax.0384s0017, Kalax.0384s0018, Kalax.0384s0020, Kalax.0384s0023, Kalax.0384s0025, Kalax.0384s0032, Kalax.0384s0035, Kalax.0385s0006, Kalax.0385s0007, Kalax.0385s0011, Kalax.0385s0013, Kalax.0385s0015,
Kalax.0385s0016, Kalax.0385s0017, Kalax.0385s0019, Kalax.0385s0024, Kalax.0385s0031, Kalax.0385s0033, Kalax.0385s0034, Kalax.0385s0040, Kalax.0385s0041, Kalax.0385s0047, Kalax.0386s0002, Kalax.0386s0012, Kalax.0386s0018, Kalax.0386s0027, Kalax.0386s0034, Kalax.0387s0001, Kalax.0387s0002, Kalax.0387s0006, Kalax.0387s0013, Kalax.0387s0017, Kalax.0387s0037, Kalax.0387s0039, Kalax.0387s0047, Kalax.0387s0049, Kalax.0387s0053,
Kalax.0387s0055, Kalax.0387s0056, Kalax.0388s0004, Kalax.0388s0012, Kalax.0388s0016, Kalax.0388s0017, Kalax.0388s0027, Kalax.0388s0028, Kalax.0388s0029, Kalax.0388s0030, Kalax.0389s0012, Kalax.0389s0023, Kalax.0390s0002, Kalax.0390s0003, Kalax.0390s0004, Kalax.0390s0013, Kalax.0390s0014, Kalax.0390s0017, Kalax.0390s0019, Kalax.0390s0023, Kalax.0390s0024, Kalax.0390s0025, Kalax.0391s0011, Kalax.0391s0015, Kalax.0391s0022,
Kalax.0391s0034, Kalax.0392s0003, Kalax.0392s0014, Kalax.0392s0026, Kalax.0393s0009, Kalax.0393s0012, Kalax.0393s0014, Kalax.0393s0017, Kalax.0393s0020, Kalax.0393s0026, Kalax.0393s0030, Kalax.0393s0032, Kalax.0393s0036, Kalax.0393s0040, Kalax.0393s0041, Kalax.0394s0028, Kalax.0394s0034, Kalax.0394s0039, Kalax.0394s0040, Kalax.0394s0043, Kalax.0394s0046, Kalax.0394s0049, Kalax.0394s0050, Kalax.0395s0013, Kalax.0395s0018,
Kalax.0395s0019, Kalax.0395s0021, Kalax.0395s0030, Kalax.0395s0034, Kalax.0395s0037, Kalax.0396s0007, Kalax.0396s0012, Kalax.0396s0024, Kalax.0396s0025, Kalax.0396s0032, Kalax.0396s0037, Kalax.0396s0045, Kalax.0396s0046, Kalax.0396s0049, Kalax.0397s0002, Kalax.0397s0006, Kalax.0397s0023, Kalax.0397s0028, Kalax.0398s0003, Kalax.0398s0005, Kalax.0398s0007, Kalax.0398s0009, Kalax.0398s0011, Kalax.0398s0012, Kalax.0398s0016,
Kalax.0398s0025, Kalax.0398s0027, Kalax.0398s0031, Kalax.0399s0011, Kalax.0399s0014, Kalax.0399s0018, Kalax.0399s0022, Kalax.0399s0025, Kalax.0399s0032, Kalax.0399s0034, Kalax.0399s0044, Kalax.0399s0046, Kalax.0400s0008, Kalax.0400s0009, Kalax.0400s0023, Kalax.0400s0025, Kalax.0400s0029, Kalax.0401s0002, Kalax.0401s0009, Kalax.0401s0010, Kalax.0401s0023, Kalax.0401s0027, Kalax.0402s0008, Kalax.0402s0011, Kalax.0402s0013,
Kalax.0402s0016, Kalax.0402s0018, Kalax.0402s0021, Kalax.0402s0022, Kalax.0402s0023, Kalax.0402s0024, Kalax.0402s0027, Kalax.0402s0038, Kalax.0402s0045, Kalax.0403s0008, Kalax.0403s0009, Kalax.0403s0010, Kalax.0403s0029, Kalax.0403s0033, Kalax.0403s0038, Kalax.0404s0010, Kalax.0404s0015, Kalax.0404s0020, Kalax.0405s0003, Kalax.0405s0011, Kalax.0406s0007, Kalax.0406s0014, Kalax.0406s0021, Kalax.0407s0002, Kalax.0407s0010,
Kalax.0407s0015, Kalax.0407s0017, Kalax.0407s0019, Kalax.0407s0020, Kalax.0407s0022, Kalax.0407s0024, Kalax.0407s0025, Kalax.0407s0030, Kalax.0407s0033, Kalax.0407s0036, Kalax.0407s0042, Kalax.0407s0046, Kalax.0408s0004, Kalax.0408s0017, Kalax.0408s0021, Kalax.0408s0023, Kalax.0408s0024, Kalax.0408s0026, Kalax.0408s0041, Kalax.0408s0045, Kalax.0408s0046, Kalax.0409s0005, Kalax.0409s0010, Kalax.0409s0017, Kalax.0409s0018,
Kalax.0409s0029, Kalax.0409s0036, Kalax.0409s0037, Kalax.0409s0038, Kalax.0410s0004, Kalax.0410s0007, Kalax.0410s0018, Kalax.0410s0019, Kalax.0410s0022, Kalax.0410s0023, Kalax.0410s0024, Kalax.0410s0025, Kalax.0410s0029, Kalax.0410s0035, Kalax.0410s0039, Kalax.0411s0013, Kalax.0411s0023, Kalax.0411s0024, Kalax.0411s0026, Kalax.0411s0027, Kalax.0411s0029, Kalax.0411s0035, Kalax.0412s0003, Kalax.0412s0007, Kalax.0412s0011,
Kalax.0412s0017, Kalax.0413s0008, Kalax.0413s0014, Kalax.0413s0022, Kalax.0413s0024, Kalax.0413s0025, Kalax.0413s0034, Kalax.0414s0012, Kalax.0414s0015, Kalax.0414s0023, Kalax.0414s0026, Kalax.0414s0027, Kalax.0414s0033, Kalax.0414s0036, Kalax.0415s0002, Kalax.0415s0007, Kalax.0415s0009, Kalax.0415s0011, Kalax.0415s0013, Kalax.0415s0014, Kalax.0415s0016, Kalax.0415s0031, Kalax.0415s0032, Kalax.0417s0003, Kalax.0417s0011,
Kalax.0417s0025, Kalax.0418s0001, Kalax.0418s0002, Kalax.0418s0008, Kalax.0418s0010, Kalax.0418s0015, Kalax.0418s0019, Kalax.0418s0034, Kalax.0418s0035, Kalax.0418s0036, Kalax.0418s0043, Kalax.0419s0002, Kalax.0419s0006, Kalax.0419s0008, Kalax.0419s0010, Kalax.0419s0011, Kalax.0419s0014, Kalax.0419s0022, Kalax.0419s0026, Kalax.0420s0005, Kalax.0420s0010, Kalax.0420s0012, Kalax.0420s0016, Kalax.0420s0018, Kalax.0420s0026,
Kalax.0420s0030, Kalax.0420s0033, Kalax.0420s0040, Kalax.0420s0044, Kalax.0420s0053, Kalax.0421s0007, Kalax.0421s0010, Kalax.0421s0023, Kalax.0421s0026, Kalax.0421s0028, Kalax.0421s0032, Kalax.0421s0042, Kalax.0421s0043, Kalax.0421s0046, Kalax.0421s0048, Kalax.0421s0050, Kalax.0421s0054, Kalax.0422s0004, Kalax.0422s0021, Kalax.0422s0030, Kalax.0422s0031, Kalax.0423s0001, Kalax.0423s0003, Kalax.0423s0004, Kalax.0423s0006,
Kalax.0423s0010, Kalax.0423s0013, Kalax.0423s0018, Kalax.0423s0020, Kalax.0423s0021, Kalax.0423s0027, Kalax.0423s0030, Kalax.0424s0006, Kalax.0425s0006, Kalax.0425s0013, Kalax.0425s0035, Kalax.0425s0036, Kalax.0426s0002, Kalax.0426s0006, Kalax.0426s0020, Kalax.0426s0021, Kalax.0426s0022, Kalax.0427s0009, Kalax.0427s0015, Kalax.0427s0019, Kalax.0427s0026, Kalax.0427s0027, Kalax.0428s0007, Kalax.0428s0018, Kalax.0428s0023,
Kalax.0428s0027, Kalax.0429s0002, Kalax.0429s0014, Kalax.0429s0019, Kalax.0429s0021, Kalax.0429s0025, Kalax.0429s0026, Kalax.0429s0031, Kalax.0430s0003, Kalax.0430s0014, Kalax.0430s0015, Kalax.0430s0029, Kalax.0430s0030, Kalax.0431s0008, Kalax.0431s0012, Kalax.0431s0017, Kalax.0432s0003, Kalax.0432s0004, Kalax.0432s0010, Kalax.0432s0020, Kalax.0432s0030, Kalax.0433s0001, Kalax.0433s0002, Kalax.0433s0014, Kalax.0433s0016,
Kalax.0433s0023, Kalax.0434s0005, Kalax.0434s0010, Kalax.0434s0013, Kalax.0434s0028, Kalax.0434s0033, Kalax.0434s0037, Kalax.0435s0004, Kalax.0435s0008, Kalax.0435s0010, Kalax.0435s0023, Kalax.0436s0009, Kalax.0436s0010, Kalax.0436s0013, Kalax.0436s0014, Kalax.0437s0006, Kalax.0437s0028, Kalax.0437s0041, Kalax.0437s0042, Kalax.0437s0046, Kalax.0437s0050, Kalax.0437s0052, Kalax.0438s0036, Kalax.0439s0007, Kalax.0439s0008,
Kalax.0439s0009, Kalax.0439s0012, Kalax.0439s0014, Kalax.0439s0016, Kalax.0439s0024, Kalax.0439s0025, Kalax.0439s0030, Kalax.0439s0039, Kalax.0439s0042, Kalax.0440s0002, Kalax.0440s0013, Kalax.0440s0019, Kalax.0440s0020, Kalax.0440s0021, Kalax.0440s0025, Kalax.0440s0030, Kalax.0441s0001, Kalax.0441s0002, Kalax.0441s0005, Kalax.0441s0008, Kalax.0441s0010, Kalax.0441s0015, Kalax.0441s0022, Kalax.0441s0023, Kalax.0441s0025,
Kalax.0441s0029, Kalax.0441s0031, Kalax.0441s0035, Kalax.0441s0036, Kalax.0441s0037, Kalax.0441s0040, Kalax.0441s0041, Kalax.0441s0042, Kalax.0441s0053, Kalax.0442s0001, Kalax.0442s0003, Kalax.0442s0007, Kalax.0442s0033, Kalax.0442s0043, Kalax.0442s0048, Kalax.0442s0052, Kalax.0443s0013, Kalax.0443s0016, Kalax.0443s0017, Kalax.0443s0020, Kalax.0444s0003, Kalax.0444s0018, Kalax.0444s0028, Kalax.0444s0033, Kalax.0445s0002,
Kalax.0445s0007, Kalax.0445s0010, Kalax.0445s0011, Kalax.0445s0012, Kalax.0445s0015, Kalax.0445s0016, Kalax.0445s0034, Kalax.0445s0036, Kalax.0445s0039, Kalax.0445s0041, Kalax.0445s0044, Kalax.0445s0048, Kalax.0445s0050, Kalax.0445s0051, Kalax.0446s0004, Kalax.0446s0014, Kalax.0446s0028, Kalax.0446s0031, Kalax.0446s0035, Kalax.0446s0037, Kalax.0447s0021, Kalax.0447s0022, Kalax.0447s0029, Kalax.0448s0006, Kalax.0448s0014,
Kalax.0448s0016, Kalax.0448s0024, Kalax.0448s0034, Kalax.0448s0035, Kalax.0448s0037, Kalax.0448s0038, Kalax.0449s0007, Kalax.0449s0009, Kalax.0449s0013, Kalax.0449s0015, Kalax.0449s0024, Kalax.0449s0027, Kalax.0449s0034, Kalax.0450s0002, Kalax.0450s0003, Kalax.0450s0004, Kalax.0450s0008, Kalax.0450s0020, Kalax.0450s0026, Kalax.0450s0033, Kalax.0450s0039, Kalax.0450s0040, Kalax.0450s0042, Kalax.0451s0021, Kalax.0451s0024,
Kalax.0451s0028, Kalax.0451s0029, Kalax.0451s0045, Kalax.0451s0046, Kalax.0451s0047, Kalax.0451s0050, Kalax.0451s0052, Kalax.0451s0059, Kalax.0451s0061, Kalax.0451s0062, Kalax.0451s0063, Kalax.0451s0065, Kalax.0452s0003, Kalax.0452s0004, Kalax.0452s0011, Kalax.0452s0016, Kalax.0452s0020, Kalax.0452s0035, Kalax.0453s0004, Kalax.0453s0005, Kalax.0453s0006, Kalax.0453s0013, Kalax.0453s0015, Kalax.0453s0023, Kalax.0453s0030,
Kalax.0453s0032, Kalax.0453s0034, Kalax.0454s0001, Kalax.0454s0007, Kalax.0454s0008, Kalax.0454s0020, Kalax.0455s0015, Kalax.0455s0016, Kalax.0456s0009, Kalax.0456s0013, Kalax.0456s0020, Kalax.0456s0024, Kalax.0457s0002, Kalax.0457s0009, Kalax.0457s0010, Kalax.0457s0012, Kalax.0457s0014, Kalax.0457s0015, Kalax.0457s0030, Kalax.0457s0031, Kalax.0457s0032, Kalax.0457s0034, Kalax.0457s0044, Kalax.0457s0045, Kalax.0458s0009,
Kalax.0458s0016, Kalax.0458s0019, Kalax.0458s0023, Kalax.0458s0024, Kalax.0458s0026, Kalax.0459s0008, Kalax.0460s0015, Kalax.0460s0018, Kalax.0460s0021, Kalax.0460s0027, Kalax.0461s0001, Kalax.0461s0003, Kalax.0461s0006, Kalax.0461s0008, Kalax.0461s0009, Kalax.0461s0021, Kalax.0461s0023, Kalax.0461s0033, Kalax.0462s0001, Kalax.0462s0012, Kalax.0462s0028, Kalax.0462s0029, Kalax.0462s0030, Kalax.0462s0034, Kalax.0463s0001,
Kalax.0463s0003, Kalax.0463s0009, Kalax.0463s0011, Kalax.0463s0013, Kalax.0463s0029, Kalax.0464s0003, Kalax.0464s0004, Kalax.0464s0005, Kalax.0464s0011, Kalax.0464s0012, Kalax.0464s0020, Kalax.0464s0030, Kalax.0464s0032, Kalax.0464s0036, Kalax.0464s0042, Kalax.0465s0011, Kalax.0465s0013, Kalax.0465s0018, Kalax.0465s0019, Kalax.0465s0020, Kalax.0466s0003, Kalax.0467s0007, Kalax.0467s0009, Kalax.0467s0012, Kalax.0467s0013,
Kalax.0467s0019, Kalax.0467s0021, Kalax.0467s0024, Kalax.0468s0005, Kalax.0468s0012, Kalax.0468s0026, Kalax.0468s0030, Kalax.0469s0007, Kalax.0469s0010, Kalax.0469s0015, Kalax.0469s0022, Kalax.0469s0029, Kalax.0470s0009, Kalax.0470s0011, Kalax.0470s0012, Kalax.0470s0013, Kalax.0470s0023, Kalax.0470s0029, Kalax.0470s0031, Kalax.0470s0032, Kalax.0471s0005, Kalax.0471s0014, Kalax.0471s0023, Kalax.0471s0025, Kalax.0473s0003,
Kalax.0473s0010, Kalax.0473s0011, Kalax.0473s0015, Kalax.0473s0019, Kalax.0473s0023, Kalax.0473s0025, Kalax.0473s0030, Kalax.0473s0037, Kalax.0474s0007, Kalax.0474s0011, Kalax.0474s0025, Kalax.0474s0027, Kalax.0474s0029, Kalax.0475s0004, Kalax.0475s0013, Kalax.0475s0016, Kalax.0476s0001, Kalax.0476s0002, Kalax.0476s0004, Kalax.0476s0017, Kalax.0476s0027, Kalax.0476s0028, Kalax.0476s0034, Kalax.0476s0036, Kalax.0476s0046,
Kalax.0476s0049, Kalax.0476s0051, Kalax.0477s0003, Kalax.0477s0005, Kalax.0477s0006, Kalax.0477s0015, Kalax.0477s0019, Kalax.0478s0009, Kalax.0478s0014, Kalax.0478s0032, Kalax.0478s0037, Kalax.0479s0003, Kalax.0479s0006, Kalax.0479s0011, Kalax.0479s0015, Kalax.0479s0027, Kalax.0479s0028, Kalax.0480s0016, Kalax.0480s0017, Kalax.0480s0018, Kalax.0481s0002, Kalax.0481s0004, Kalax.0481s0005, Kalax.0481s0017, Kalax.0481s0018,
Kalax.0481s0019, Kalax.0481s0022, Kalax.0481s0024, Kalax.0481s0029, Kalax.0481s0030, Kalax.0481s0033, Kalax.0482s0013, Kalax.0482s0024, Kalax.0483s0001, Kalax.0483s0014, Kalax.0483s0017, Kalax.0483s0022, Kalax.0483s0028, Kalax.0483s0029, Kalax.0484s0007, Kalax.0485s0005, Kalax.0485s0006, Kalax.0485s0011, Kalax.0485s0012, Kalax.0485s0016, Kalax.0485s0027, Kalax.0485s0038, Kalax.0485s0040, Kalax.0486s0015, Kalax.0486s0020,
Kalax.0487s0001, Kalax.0487s0005, Kalax.0487s0023, Kalax.0487s0030, Kalax.0487s0031, Kalax.0487s0034, Kalax.0487s0037, Kalax.0488s0003, Kalax.0488s0007, Kalax.0489s0002, Kalax.0489s0003, Kalax.0489s0005, Kalax.0489s0013, Kalax.0490s0010, Kalax.0490s0016, Kalax.0490s0020, Kalax.0490s0026, Kalax.0490s0029, Kalax.0490s0032, Kalax.0491s0003, Kalax.0491s0022, Kalax.0491s0026, Kalax.0491s0027, Kalax.0491s0028, Kalax.0492s0006,
Kalax.0492s0013, Kalax.0492s0015, Kalax.0492s0016, Kalax.0492s0017, Kalax.0492s0019, Kalax.0492s0024, Kalax.0492s0025, Kalax.0492s0027, Kalax.0492s0031, Kalax.0492s0040, Kalax.0492s0043, Kalax.0493s0005, Kalax.0493s0008, Kalax.0493s0022, Kalax.0493s0023, Kalax.0493s0027, Kalax.0493s0031, Kalax.0493s0041, Kalax.0493s0042, Kalax.0493s0050, Kalax.0493s0054, Kalax.0493s0057, Kalax.0493s0058, Kalax.0494s0004, Kalax.0494s0005,
Kalax.0494s0011, Kalax.0494s0012, Kalax.0494s0020, Kalax.0495s0003, Kalax.0495s0004, Kalax.0495s0018, Kalax.0496s0004, Kalax.0496s0034, Kalax.0497s0003, Kalax.0497s0006, Kalax.0497s0009, Kalax.0497s0010, Kalax.0497s0019, Kalax.0497s0021, Kalax.0497s0026, Kalax.0497s0027, Kalax.0497s0033, Kalax.0497s0035, Kalax.0498s0014, Kalax.0498s0017, Kalax.0499s0005, Kalax.0499s0019, Kalax.0499s0022, Kalax.0499s0024, Kalax.0499s0026,
Kalax.0500s0002, Kalax.0500s0005, Kalax.0500s0006, Kalax.0500s0019, Kalax.0501s0003, Kalax.0501s0009, Kalax.0501s0010, Kalax.0501s0012, Kalax.0501s0013, Kalax.0501s0020, Kalax.0501s0021, Kalax.0501s0022, Kalax.0502s0003, Kalax.0502s0005, Kalax.0502s0006, Kalax.0502s0007, Kalax.0502s0018, Kalax.0502s0025, Kalax.0502s0030, Kalax.0503s0008, Kalax.0503s0010, Kalax.0503s0019, Kalax.0503s0020, Kalax.0503s0028, Kalax.0503s0034,
Kalax.0504s0002, Kalax.0504s0011, Kalax.0505s0003, Kalax.0505s0005, Kalax.0505s0007, Kalax.0505s0013, Kalax.0506s0007, Kalax.0506s0008, Kalax.0506s0016, Kalax.0506s0018, Kalax.0506s0021, Kalax.0507s0007, Kalax.0507s0008, Kalax.0507s0015, Kalax.0507s0017, Kalax.0507s0019, Kalax.0507s0020, Kalax.0507s0022, Kalax.0508s0006, Kalax.0508s0013, Kalax.0509s0002, Kalax.0509s0005, Kalax.0509s0007, Kalax.0509s0008, Kalax.0509s0016,
Kalax.0509s0022, Kalax.0510s0002, Kalax.0510s0005, Kalax.0510s0008, Kalax.0510s0010, Kalax.0510s0011, Kalax.0510s0012, Kalax.0510s0015, Kalax.0510s0018, Kalax.0510s0019, Kalax.0510s0020, Kalax.0510s0022, Kalax.0510s0023, Kalax.0510s0028, Kalax.0511s0008, Kalax.0511s0010, Kalax.0511s0016, Kalax.0511s0018, Kalax.0512s0008, Kalax.0512s0012, Kalax.0512s0025, Kalax.0512s0033, Kalax.0513s0001, Kalax.0513s0014, Kalax.0513s0015,
Kalax.0514s0015, Kalax.0515s0022, Kalax.0515s0028, Kalax.0516s0006, Kalax.0516s0016, Kalax.0516s0021, Kalax.0516s0022, Kalax.0516s0025, Kalax.0516s0027, Kalax.0516s0032, Kalax.0517s0008, Kalax.0517s0015, Kalax.0517s0016, Kalax.0517s0017, Kalax.0518s0003, Kalax.0518s0007, Kalax.0518s0009, Kalax.0518s0010, Kalax.0518s0011, Kalax.0518s0012, Kalax.0518s0014, Kalax.0518s0021, Kalax.0518s0024, Kalax.0519s0001, Kalax.0519s0011,
Kalax.0519s0014, Kalax.0520s0005, Kalax.0520s0008, Kalax.0520s0022, Kalax.0521s0002, Kalax.0521s0003, Kalax.0521s0010, Kalax.0521s0011, Kalax.0521s0020, Kalax.0522s0001, Kalax.0522s0003, Kalax.0522s0004, Kalax.0522s0007, Kalax.0522s0011, Kalax.0522s0012, Kalax.0522s0021, Kalax.0522s0034, Kalax.0522s0039, Kalax.0522s0040, Kalax.0522s0041, Kalax.0522s0042, Kalax.0523s0010, Kalax.0524s0016, Kalax.0525s0003, Kalax.0525s0006,
Kalax.0525s0012, Kalax.0525s0013, Kalax.0526s0002, Kalax.0526s0006, Kalax.0527s0005, Kalax.0527s0009, Kalax.0527s0018, Kalax.0527s0019, Kalax.0527s0020, Kalax.0527s0021, Kalax.0527s0022, Kalax.0527s0023, Kalax.0527s0026, Kalax.0527s0029, Kalax.0527s0031, Kalax.0528s0002, Kalax.0528s0012, Kalax.0528s0013, Kalax.0528s0022, Kalax.0529s0003, Kalax.0529s0006, Kalax.0529s0009, Kalax.0529s0011, Kalax.0529s0017, Kalax.0529s0021,
Kalax.0529s0029, Kalax.0530s0002, Kalax.0530s0007, Kalax.0530s0012, Kalax.0530s0015, Kalax.0530s0016, Kalax.0530s0020, Kalax.0530s0029, Kalax.0530s0030, Kalax.0531s0003, Kalax.0531s0007, Kalax.0531s0011, Kalax.0531s0023, Kalax.0531s0026, Kalax.0532s0005, Kalax.0532s0024, Kalax.0532s0027, Kalax.0532s0028, Kalax.0532s0029, Kalax.0533s0012, Kalax.0533s0013, Kalax.0534s0011, Kalax.0534s0012, Kalax.0535s0008, Kalax.0535s0013,
Kalax.0535s0021, Kalax.0535s0028, Kalax.0535s0029, Kalax.0536s0013, Kalax.0536s0032, Kalax.0536s0033, Kalax.0537s0004, Kalax.0537s0017, Kalax.0538s0010, Kalax.0538s0014, Kalax.0539s0003, Kalax.0539s0006, Kalax.0539s0011, Kalax.0539s0012, Kalax.0539s0024, Kalax.0540s0002, Kalax.0540s0003, Kalax.0540s0005, Kalax.0540s0008, Kalax.0540s0010, Kalax.0540s0011, Kalax.0540s0013, Kalax.0540s0017, Kalax.0540s0023, Kalax.0541s0011,
Kalax.0541s0015, Kalax.0541s0023, Kalax.0541s0026, Kalax.0541s0039, Kalax.0541s0041, Kalax.0542s0007, Kalax.0542s0008, Kalax.0542s0013, Kalax.0542s0014, Kalax.0542s0016, Kalax.0542s0017, Kalax.0542s0018, Kalax.0542s0019, Kalax.0543s0006, Kalax.0543s0010, Kalax.0543s0012, Kalax.0543s0015, Kalax.0543s0017, Kalax.0543s0022, Kalax.0543s0038, Kalax.0544s0002, Kalax.0544s0004, Kalax.0544s0005, Kalax.0544s0006, Kalax.0544s0008,
Kalax.0544s0013, Kalax.0544s0024, Kalax.0544s0029, Kalax.0544s0030, Kalax.0544s0033, Kalax.0544s0034, Kalax.0544s0037, Kalax.0544s0039, Kalax.0544s0040, Kalax.0544s0044, Kalax.0545s0001, Kalax.0545s0002, Kalax.0545s0006, Kalax.0545s0009, Kalax.0545s0016, Kalax.0545s0018, Kalax.0545s0020, Kalax.0545s0030, Kalax.0545s0032, Kalax.0545s0033, Kalax.0545s0034, Kalax.0546s0001, Kalax.0546s0008, Kalax.0546s0012, Kalax.0546s0017,
Kalax.0547s0009, Kalax.0547s0010, Kalax.0547s0015, Kalax.0548s0004, Kalax.0548s0011, Kalax.0548s0017, Kalax.0549s0003, Kalax.0549s0005, Kalax.0549s0012, Kalax.0549s0025, Kalax.0549s0038, Kalax.0550s0002, Kalax.0550s0008, Kalax.0550s0019, Kalax.0550s0028, Kalax.0551s0002, Kalax.0551s0005, Kalax.0551s0016, Kalax.0552s0003, Kalax.0552s0012, Kalax.0552s0021, Kalax.0552s0025, Kalax.0552s0027, Kalax.0552s0028, Kalax.0553s0003,
Kalax.0553s0013, Kalax.0554s0003, Kalax.0554s0005, Kalax.0554s0010, Kalax.0554s0023, Kalax.0554s0026, Kalax.0554s0028, Kalax.0554s0029, Kalax.0555s0009, Kalax.0555s0018, Kalax.0555s0019, Kalax.0555s0020, Kalax.0555s0022, Kalax.0555s0024, Kalax.0555s0025, Kalax.0555s0027, Kalax.0555s0029, Kalax.0556s0004, Kalax.0556s0008, Kalax.0556s0009, Kalax.0556s0012, Kalax.0556s0013, Kalax.0556s0014, Kalax.0557s0006, Kalax.0557s0007,
Kalax.0557s0013, Kalax.0557s0014, Kalax.0557s0022, Kalax.0558s0003, Kalax.0558s0004, Kalax.0558s0006, Kalax.0558s0007, Kalax.0558s0009, Kalax.0558s0014, Kalax.0558s0015, Kalax.0558s0017, Kalax.0558s0026, Kalax.0558s0027, Kalax.0558s0028, Kalax.0559s0003, Kalax.0559s0011, Kalax.0559s0013, Kalax.0559s0023, Kalax.0559s0030, Kalax.0560s0004, Kalax.0560s0007, Kalax.0560s0008, Kalax.0560s0009, Kalax.0560s0012, Kalax.0560s0013,
Kalax.0561s0001, Kalax.0561s0018, Kalax.0562s0007, Kalax.0563s0006, Kalax.0563s0010, Kalax.0563s0011, Kalax.0563s0021, Kalax.0564s0001, Kalax.0564s0008, Kalax.0564s0014, Kalax.0564s0020, Kalax.0565s0002, Kalax.0565s0005, Kalax.0565s0010, Kalax.0565s0014, Kalax.0565s0015, Kalax.0566s0002, Kalax.0566s0004, Kalax.0566s0007, Kalax.0566s0012, Kalax.0566s0013, Kalax.0566s0016, Kalax.0566s0023, Kalax.0566s0025, Kalax.0566s0027,
Kalax.0567s0011, Kalax.0567s0013, Kalax.0567s0015, Kalax.0567s0025, Kalax.0567s0032, Kalax.0567s0033, Kalax.0568s0002, Kalax.0568s0010, Kalax.0568s0015, Kalax.0568s0020, Kalax.0568s0028, Kalax.0568s0030, Kalax.0568s0035, Kalax.0568s0036, Kalax.0568s0038, Kalax.0569s0004, Kalax.0569s0005, Kalax.0569s0009, Kalax.0570s0003, Kalax.0570s0004, Kalax.0570s0006, Kalax.0570s0013, Kalax.0572s0002, Kalax.0572s0010, Kalax.0572s0011,
Kalax.0572s0014, Kalax.0572s0019, Kalax.0572s0021, Kalax.0572s0022, Kalax.0572s0023, Kalax.0572s0024, Kalax.0573s0001, Kalax.0573s0010, Kalax.0573s0014, Kalax.0573s0015, Kalax.0573s0017, Kalax.0573s0019, Kalax.0573s0020, Kalax.0574s0004, Kalax.0574s0008, Kalax.0574s0010, Kalax.0574s0011, Kalax.0574s0017, Kalax.0574s0019, Kalax.0574s0021, Kalax.0574s0022, Kalax.0574s0023, Kalax.0574s0026, Kalax.0574s0028, Kalax.0574s0030,
Kalax.0574s0031, Kalax.0575s0001, Kalax.0575s0004, Kalax.0575s0005, Kalax.0575s0008, Kalax.0575s0015, Kalax.0575s0023, Kalax.0575s0024, Kalax.0576s0003, Kalax.0576s0005, Kalax.0576s0013, Kalax.0576s0014, Kalax.0576s0015, Kalax.0577s0011, Kalax.0577s0023, Kalax.0578s0002, Kalax.0578s0010, Kalax.0578s0011, Kalax.0578s0015, Kalax.0578s0018, Kalax.0579s0008, Kalax.0579s0013, Kalax.0579s0021, Kalax.0579s0022, Kalax.0579s0023,
Kalax.0579s0024, Kalax.0579s0025, Kalax.0579s0026, Kalax.0580s0009, Kalax.0580s0011, Kalax.0580s0012, Kalax.0580s0014, Kalax.0580s0017, Kalax.0580s0018, Kalax.0580s0020, Kalax.0580s0024, Kalax.0581s0003, Kalax.0581s0004, Kalax.0582s0001, Kalax.0582s0004, Kalax.0582s0011, Kalax.0582s0014, Kalax.0582s0023, Kalax.0583s0004, Kalax.0583s0012, Kalax.0584s0010, Kalax.0584s0013, Kalax.0585s0004, Kalax.0585s0011, Kalax.0585s0012,
Kalax.0585s0019, Kalax.0585s0025, Kalax.0586s0007, Kalax.0586s0010, Kalax.0586s0012, Kalax.0586s0021, Kalax.0586s0024, Kalax.0587s0005, Kalax.0588s0006, Kalax.0588s0013, Kalax.0588s0017, Kalax.0588s0019, Kalax.0588s0020, Kalax.0589s0001, Kalax.0589s0013, Kalax.0590s0018, Kalax.0591s0004, Kalax.0591s0012, Kalax.0591s0013, Kalax.0591s0016, Kalax.0591s0020, Kalax.0591s0026, Kalax.0591s0027, Kalax.0592s0003, Kalax.0592s0004,
Kalax.0592s0005, Kalax.0592s0006, Kalax.0592s0017, Kalax.0592s0020, Kalax.0592s0021, Kalax.0593s0019, Kalax.0593s0031, Kalax.0594s0002, Kalax.0594s0017, Kalax.0595s0002, Kalax.0595s0009, Kalax.0596s0004, Kalax.0596s0005, Kalax.0596s0007, Kalax.0596s0008, Kalax.0596s0012, Kalax.0596s0013, Kalax.0596s0014, Kalax.0596s0015, Kalax.0596s0020, Kalax.0596s0029, Kalax.0596s0031, Kalax.0596s0033, Kalax.0596s0036, Kalax.0597s0004,
Kalax.0598s0001, Kalax.0598s0008, Kalax.0598s0010, Kalax.0598s0011, Kalax.0598s0013, Kalax.0598s0018, Kalax.0598s0019, Kalax.0599s0008, Kalax.0600s0011, Kalax.0600s0013, Kalax.0601s0010, Kalax.0601s0014, Kalax.0601s0016, Kalax.0601s0019, Kalax.0601s0021, Kalax.0601s0024, Kalax.0601s0026, Kalax.0602s0004, Kalax.0602s0010, Kalax.0602s0012, Kalax.0602s0021, Kalax.0602s0023, Kalax.0603s0002, Kalax.0603s0004, Kalax.0603s0005,
Kalax.0603s0015, Kalax.0603s0019, Kalax.0603s0021, Kalax.0603s0028, Kalax.0604s0008, Kalax.0604s0016, Kalax.0605s0003, Kalax.0605s0009, Kalax.0605s0011, Kalax.0605s0012, Kalax.0605s0014, Kalax.0605s0031, Kalax.0606s0007, Kalax.0606s0011, Kalax.0606s0014, Kalax.0607s0005, Kalax.0608s0004, Kalax.0608s0013, Kalax.0608s0016, Kalax.0608s0020, Kalax.0608s0025, Kalax.0608s0026, Kalax.0608s0029, Kalax.0608s0031, Kalax.0608s0037,
Kalax.0609s0003, Kalax.0609s0004, Kalax.0609s0006, Kalax.0609s0007, Kalax.0609s0012, Kalax.0610s0003, Kalax.0610s0008, Kalax.0610s0015, Kalax.0610s0017, Kalax.0610s0023, Kalax.0610s0027, Kalax.0610s0028, Kalax.0610s0033, Kalax.0611s0002, Kalax.0611s0013, Kalax.0611s0016, Kalax.0613s0002, Kalax.0613s0020, Kalax.0614s0002, Kalax.0614s0007, Kalax.0614s0008, Kalax.0614s0013, Kalax.0614s0018, Kalax.0614s0019, Kalax.0614s0024,
Kalax.0614s0025, Kalax.0614s0031, Kalax.0615s0002, Kalax.0616s0006, Kalax.0616s0009, Kalax.0616s0012, Kalax.0616s0013, Kalax.0616s0024, Kalax.0617s0008, Kalax.0618s0003, Kalax.0618s0009, Kalax.0618s0010, Kalax.0618s0018, Kalax.0618s0019, Kalax.0619s0003, Kalax.0619s0016, Kalax.0620s0005, Kalax.0620s0006, Kalax.0621s0009, Kalax.0621s0010, Kalax.0621s0021, Kalax.0621s0025, Kalax.0621s0034, Kalax.0622s0002, Kalax.0622s0003,
Kalax.0622s0005, Kalax.0622s0010, Kalax.0622s0011, Kalax.0622s0012, Kalax.0622s0028, Kalax.0623s0004, Kalax.0623s0008, Kalax.0623s0014, Kalax.0623s0022, Kalax.0625s0003, Kalax.0625s0008, Kalax.0625s0011, Kalax.0625s0013, Kalax.0625s0014, Kalax.0625s0016, Kalax.0625s0020, Kalax.0626s0010, Kalax.0627s0002, Kalax.0628s0001, Kalax.0628s0002, Kalax.0628s0003, Kalax.0628s0011, Kalax.0628s0016, Kalax.0629s0010, Kalax.0630s0006,
Kalax.0630s0010, Kalax.0630s0013, Kalax.0631s0006, Kalax.0631s0014, Kalax.0631s0015, Kalax.0631s0022, Kalax.0631s0023, Kalax.0631s0024, Kalax.0632s0001, Kalax.0632s0005, Kalax.0632s0007, Kalax.0632s0009, Kalax.0632s0014, Kalax.0632s0020, Kalax.0632s0025, Kalax.0633s0016, Kalax.0633s0018, Kalax.0634s0002, Kalax.0634s0006, Kalax.0634s0009, Kalax.0634s0018, Kalax.0635s0002, Kalax.0635s0016, Kalax.0636s0005, Kalax.0636s0007,
Kalax.0636s0009, Kalax.0636s0012, Kalax.0636s0014, Kalax.0636s0015, Kalax.0636s0018, Kalax.0636s0019, Kalax.0636s0020, Kalax.0636s0025, Kalax.0637s0012, Kalax.0637s0018, Kalax.0638s0003, Kalax.0638s0004, Kalax.0638s0008, Kalax.0638s0012, Kalax.0638s0018, Kalax.0638s0020, Kalax.0640s0002, Kalax.0640s0005, Kalax.0640s0007, Kalax.0640s0017, Kalax.0640s0020, Kalax.0641s0004, Kalax.0642s0004, Kalax.0642s0008, Kalax.0642s0010,
Kalax.0643s0006, Kalax.0643s0025, Kalax.0643s0026, Kalax.0644s0006, Kalax.0644s0010, Kalax.0644s0011, Kalax.0644s0017, Kalax.0644s0018, Kalax.0644s0019, Kalax.0644s0020, Kalax.0645s0013, Kalax.0645s0015, Kalax.0646s0001, Kalax.0646s0003, Kalax.0646s0015, Kalax.0646s0017, Kalax.0646s0019, Kalax.0646s0026, Kalax.0646s0029, Kalax.0647s0006, Kalax.0647s0008, Kalax.0647s0013, Kalax.0647s0014, Kalax.0648s0006, Kalax.0649s0007,
Kalax.0649s0009, Kalax.0649s0013, Kalax.0649s0017, Kalax.0651s0002, Kalax.0651s0012, Kalax.0652s0003, Kalax.0653s0002, Kalax.0653s0008, Kalax.0653s0012, Kalax.0653s0020, Kalax.0653s0021, Kalax.0653s0024, Kalax.0653s0027, Kalax.0653s0028, Kalax.0654s0006, Kalax.0654s0013, Kalax.0654s0025, Kalax.0654s0026, Kalax.0655s0005, Kalax.0655s0011, Kalax.0655s0021, Kalax.0656s0006, Kalax.0657s0001, Kalax.0657s0005, Kalax.0657s0007
